A KEGG organism pathway
Organism: Solicola gregarius (Prokaryotes > Bacteria > Actinomycetota > Solicola)
Derived from the reference map by orthology, which does not show that the pathway is active here.

Interactions and regulation (reference wiring, genes placed by orthology):
* Key: -> activation, -| inhibition, => induced expression, =| repressed expression, --- binding, -+- dissociation, ..> indirect effect, -/- lost interaction, ... state change.
* Vancomycin is linked to L0C25_10515 [vanSAc] (relation type not given)
* L0C25_10515 [vanSAc] -> L0C25_10510 [vanRAc] (phosphorylation)
* L0C25_10510 [vanRAc] => L0C25_10505 [vanY]

Genes:
* L0C25_10515: HAMP domain-containing histidine kinase [K18351; EC 2.7.13.3]
* L0C25_10510: response regulator transcription factor [K18352]
* L0C25_01065: D-alanine--D-alanine ligase [K01921; EC 6.3.2.4]
* alr (L0C25_14910): alanine racemase [K01775; EC 5.1.1.1]
* L0C25_23080: UDP-N-acetylmuramoyl-tripeptide--D-alanyl-D-alanine ligase [K01929; EC 6.3.2.10]
* mraY (L0C25_23075): phospho-N-acetylmuramoyl-pentapeptide-transferase [K01000; EC 2.7.8.13]
* murG (L0C25_23060): undecaprenyldiphospho-muramoylpentapeptide beta-N-acetylglucosaminyltransferase [K02563; EC 2.4.1.227]
* L0C25_10505: M15 family metallopeptidase [K07260; EC 3.4.17.14]
* L0C25_01175: VanW family protein [K18346]

The pathway described above: Vancomycin resistance - Solicola gregarius
KEGG pathway sgrg01502
Class: Human Diseases > Drug resistance: antimicrobial
